EMBL GEMs Thermodesulfobium narugense DSM 14796: Threonine and Lysine Metabolism
Organism: Thermodesulfobium narugense DSM 14796
12 reactions and 13 genes.
The model file names no subsystems; reactions are grouped by the subsystem or pathway that their identifiers have in BiGG, VMH, KEGG or MetaCyc, so a group may be only a fragment of its pathway.

1. Aspartate kinase (ASPK), EC 2.7.2.4
   L-Aspartate + ATP <=> 4-Phospho-L-aspartate + ADP  (cytosol)
   Genes: WP_013755608.1

2. Aspartate-semialdehyde dehydrogenase (ASAD), EC 1.2.1.11
   L-Aspartate 4-semialdehyde + NADP+ + Phosphate <=> 4-Phospho-L-aspartate + H+ + NADPH  (cytosol)
   Genes: WP_013756010.1

3. Homoserine dehydrogenase (NADPH) (HSDy), EC 1.1.1.3
   L-Homoserine + NADP+ <=> L-Aspartate 4-semialdehyde + H+ + NADPH  (cytosol)
   Genes: WP_013756351.1

4. Dihydrodipicolinate synthase (DHDPS)
   L-Aspartate 4-semialdehyde + Pyruvate => 2,3-Dihydrodipicolinate + H+ + 2 H2O  (cytosol)
   Genes: WP_013756011.1 or WP_013756221.1

5. Dihydrodipicolinate reductase (NADPH) (DHDPRy), EC 1.3.1.26
   2,3-Dihydrodipicolinate + H+ + NADPH => NADP+ + 2,3,4,5-Tetrahydrodipicolinate  (cytosol)
   Genes: WP_041438632.1

6. Tetrahydrodipicolinate succinylase (THDPS), EC 2.3.1.117
   H2O + Succinyl-CoA + 2,3,4,5-Tetrahydrodipicolinate => CoA + N-Succinyl-2-L-amino-6-oxoheptanedioate  (cytosol)

7. Succinyldiaminopimelate transaminase (SDPTA), EC 2.6.1.17
   2-Oxoglutarate + N-Succinyl-LL-2,6-diaminoheptanedioate <=> L-Glutamate + N-Succinyl-2-L-amino-6-oxoheptanedioate  (cytosol)
   Genes: WP_013756431.1 or WP_041438422.1

8. Homoserine kinase (HSK), EC 2.7.1.39
   ATP + L-Homoserine => ADP + H+ + O-Phospho-L-homoserine  (cytosol)
   Genes: WP_013755607.1

9. Threonine synthase (THRS), EC 4.2.3.1
   H2O + O-Phospho-L-homoserine => Phosphate + L-Threonine  (cytosol)
   Genes: WP_013756259.1

10. Succinyl-diaminopimelate desuccinylase (SDPDS), EC 3.5.1.18
   H2O + N-Succinyl-LL-2,6-diaminoheptanedioate => LL-2,6-Diaminoheptanedioate + Succinate  (cytosol)
   Genes: WP_013756376.1

11. Diaminopimelate epimerase (DAPE), EC 5.1.1.7
   LL-2,6-Diaminoheptanedioate <=> Meso-2,6-Diaminoheptanedioate  (cytosol)
   Genes: WP_013756541.1

12. Diaminopimelate decarboxylase (DAPDC), EC 4.1.1.20
   Meso-2,6-Diaminoheptanedioate + H+ => CO2 + L-Lysine  (cytosol)
   Genes: WP_013755528.1